# Nucleotide excision repair - Terricaulis silvestris
KEGG pathway tsv03420
Organism: Terricaulis silvestris (Prokaryotes > Bacteria > Alphaproteobacteria > Terricaulis)
Derived from the reference map by orthology, which does not show that the pathway is active here.
Class: Genetic Information Processing > Replication and repair

Nucleotide excision repair (NER) is a mechanism to recognize and repair bulky DNA damage caused by compounds, environmental carcinogens, and exposure to UV-light. In humans hereditary defects in the NER pathway are linked to at least three diseases: xeroderma pigmentosum (XP), Cockayne syndrome (CS), and trichothiodystrophy (TTD). The repair of damaged DNA involves at least 30 polypeptides within two different sub-pathways of NER known as transcription-coupled repair (TCR-NER) and global genome repair (GGR-NER). TCR refers to the expedited repair of lesions located in the actively transcribed strand of genes by RNA polymerase II (RNAP II). In GGR-NER the first step of damage recognition involves XPC-hHR23B complex together with XPE complex (in prokaryotes, uvrAB complex). The following steps of GGR-NER and TCR-NER are similar.

## Genes
mfd (DSM104635_01966): Transcription-repair-coupling factor [K03723; EC 5.6.2.4]
uvrA (DSM104635_02193): Excinuclease ABC subunit [K03701]
uvrB (DSM104635_03209): Excinuclease ABC subunit [K03702]
uvrC (DSM104635_03235): Excinuclease ABC subunit [K03703]
